Gemmobacter-aquarius (paromita98/RECONSTRUCTION-OF-GENOME-SCALE-METABOLIC-MODEL): dTMP de novo biosynthesis (mitochondrial)
Organism: Paragemmobacter aquarius
10 reactions and 2 genes.

- 5-10-Methylenetetrahydrofolate + dUMP => Dihydrofolate + dTMP in the cytosol. 5,10-Methylenetetrahydrofolate:dUMP C-methyltransferase (EC 2.1.1.45), encoded by NZ_CP028918_1_767863_768639.
- 5-10-Methylenetetrahydrofolate + dUMP + FMNH2 <=> H+ + FMN + Tetrahydrofolate + dTMP in the cytosol. TMDSf (EC 2.1.1.45), encoded by NZ_CP028918_1_767863_768639.
- NAD + Tetrahydrofolate <=> H+ + NADH + Dihydrofolate in the cytosol. 5,6,7,8-Tetrahydrofolate:NAD+ oxidoreductase (EC 1.5.1.3, 1.5.1.4), no gene assigned.
- NADP + Tetrahydrofolate <=> H+ + NADPH + Dihydrofolate in the cytosol. 5,6,7,8-Tetrahydrofolate:NADP+ oxidoreductase (EC 1.5.1.3, 1.5.1.4), no gene assigned.
- NAD + Dihydrofolate <=> H+ + NADH + Folate in the cytosol. Dihydrofolate:NAD+ oxidoreductase (EC 1.5.1.3, 1.5.1.4), no gene assigned.
- H+ + NADPH + Folate => NADP + Dihydrofolate in the cytosol. Dihydrofolate:NADP+ oxidoreductase (EC 1.5.1.3, 1.5.1.4), no gene assigned.
- 2 H+ + 2 NADPH + Folate => 2 NADP + Tetrahydrofolate in the cytosol. 5,6,7,8-tetrahydrofolate:NADP+ oxidoreductase (EC 1.5.1.3, 1.5.1.4), no gene assigned.
- H2O + Glycine + 5-10-Methylenetetrahydrofolate <=> L-Serine + Tetrahydrofolate in the cytosol. 5,10-Methylenetetrahydrofolate:glycine hydroxymethyltransferase (EC 2.1.2.1), encoded by NZ_CP028918_1_2779116_2780372.
- L-Serine + H4MPT => H2O + Glycine + 5,10-Methylenetetrahydromethanopterin in the cytosol. 5,10-methylenetetrahydromethanopterin:glycine hydroxymethyltransferase (EC 2.1.2.1), encoded by NZ_CP028918_1_2779116_2780372. Closed in the default model.
- 2 H+ + 2 NADH + Folate => 2 NAD + Tetrahydrofolate in the cytosol. 5,6,7,8-Tetrahydrofolate:NAD+ oxidoreductase (EC 1.5.1.3, 1.5.1.4), no gene assigned.